Androgen receptor network in prostate cancer
Equus caballus pathway, WikiPathways WP2263
This pathway was inferred from Homo sapiens pathway WP2263.gpml (WP2263_r140881) with a 89.0% conversion rate.
Classified as: cancer pathway; prostate cancer pathway; prostate cancer

The androgen receptor (AR), also known as NR3C4 (nuclear receptor subfamily 3, group C, member 4), is a type of nuclear receptor that is activated by binding either of the androgenic hormones, testosterone, or dihydrotestosterone in the cytoplasm and then translocating into the nucleus. The main function of the androgen receptor is as a DNA-binding transcription factor that regulates gene expression. The AR is important for therapeutic target in prostate cancer, thus many different inhibitors have been developed, primarily targeting the ligand binding domain of the protein, while inhibitors that target the N-terminal domain of the protein are still under development. Description source: Wikipedia

Steps of the pathway:
- AR leads to AR [nucleus]
- AR [nucleus] -> TMPRSS2 [nucleus] (transcription/translation) (dashed line; AR Activated Transcription)
- AR [nucleus] -> FKBP5 [nucleus] (transcription/translation) (dashed line; AR Activated Transcription)
- AR [nucleus] -> KLK3 [nucleus] (transcription/translation) (dashed line; AR Activated Transcription)
- AR [nucleus] -> KLK2 [nucleus] (transcription/translation) (dashed line; AR Activated Transcription)
- AR [nucleus] -> NDRG1 [nucleus] (transcription/translation) (dashed line; AR Activated Transcription)
- AR [nucleus] -> ABCC4 [nucleus] (transcription/translation) (dashed line; AR Activated Transcription)
- TMPRSS2 [nucleus] -- ERG [nucleus] (Dashed line here to indicate fusion partner)
- TMPRSS2 [nucleus] -- ETV4 [nucleus] (Dashed line here to indicate fusion partner)
- PIK3CA leads to AKT1 (inhibited by GAB1, PTEN)
- AKT1 stimulates ASK1
- AKT1 inhibits TSC1
- AKT1 stimulates MDM2 [nucleus]
- TSC1 binds TSC2
- TSC2 inhibits RHEB
- RHEB stimulates MTOR
- MTOR binds RPTOR
- MTOR binds RICTOR
- RPTOR modifies RPTOR (PHOSPHORYLATION)
- RPTOR modifies EIF4EBP1 (PHOSPHORYLATION)
- EIF4EBP1 binds EIF4E1B
- EIF4E1B stimulates Translation
- Translation leads to MYC [nucleus]
- Translation leads to CCND1
- MYC [nucleus] -> EIF4EBP1 [nucleus] (transcription/translation)
- EIF4EBP1 [nucleus] -> EIF4EBP1 (transcription/translation)
- CCND1 -- CDK4 [nucleus]
- CDK4 [nucleus] inhibits RB1 [nucleus]
- RB1 [nucleus] inhibits E2F1 [nucleus]
- RICTOR stimulates AKT1
- MDM2 [nucleus] stimulates TP53 [nucleus]
- TP53 [nucleus] stimulates PTEN
- TP53 [nucleus] stimulates MDM2 [nucleus]
- TP53 [nucleus] stimulates CDKN1A
- CDKN1A inhibits CDK4 [nucleus]
- CDKN1A inhibits CDK2
- CDKN1A inhibits CDK1
- Cholesterol leads to Pregnenolone
- Pregnenolone leads to Progesterone (catalysed by UXS1)
- Pregnenolone leads to 17-alpha-OH-Pregnenolone (catalysed by CYP17A1)
- Progesterone leads to [Mineralocortocoid synthesis]
- Progesterone leads to 17-alpha-OH-Progesterone (catalysed by CYP17A1)
- 17-alpha-OH-Progesterone leads to [Glucocortocoid synthesis]
- 17-alpha-OH-Progesterone leads to Androstenedione (catalysed by Hydroxyprogesterone aldolase)
- Androstenedione leads to Estrone (catalysed by CPN1)
- Estrone <-> Estradiol (catalysed by ** (HSD17B7, HSD17B4, HSD17B2, HSD17B3, HSD17B1))
- 17-alpha-OH-Pregnenolone leads to 17-alpha-OH-Progesterone (catalysed by UXS1)
- 17-alpha-OH-Pregnenolone leads to dehydroepiandrosterone (catalysed by Hydroxyprogesterone aldolase)
- dehydroepiandrosterone leads to Androstenedione (catalysed by * (UXS1))
- dehydroepiandrosterone leads to Androstenediol
- Androstenediol leads to Testosterone (catalysed by * (UXS1))
- Testosterone <-> Androstenedione (catalysed by UXS1)
- Testosterone stimulates AR
- Testosterone leads to Estradiol (catalysed by CPN1)
- Testosterone leads to Dihydrotestosterone (catalysed by F13B)
- Dihydrotestosterone stimulates AR
- MIR21 inhibits PTEN (PMID 21544242)
- Met acts on the receptor HGF
- GAB1 leads to CRK
- GAB1 leads to CRKL
- CRK leads to MAP4K1
- MAP4K1 leads to MAPK8
- MAPK8 leads to Transcription
- Transcription leads to Anoikis
- CRKL leads to MAP4K1
- CRKL leads to RAPGEF1
- CRKL leads to DOCK1
- RAPGEF1 leads to RAP1A
- DOCK1 leads to RAC1 pathway
- PTPN11 leads to HRAS
- HRAS leads to RAF1
- RAF1 leads to (MAP2K1, MAP2K2)
- (MAP2K1, MAP2K2) leads to (MAPK1, MAPK3)
- (MAPK1, MAPK3) leads to (FOS, JUN)
- (MAPK1, MAPK3) leads to ELK1
- (FOS, JUN) leads to Transcription of COX2
- Transcription of COX2 leads to Anoikis
- ELK1 leads to Transcription
- (RAP1A, RAP1B) leads to (MAPK1, MAPK3)
- RAP1B leads to CDC42 pathway
- PAK1 inhibits Anoikis
- SPINK1 [nucleus] leads to SPINK1
- MYC [nucleus] -> MYC [nucleus] (transcription/translation)
- MAPK14 [nucleus] stimulates MYC [nucleus]
- FOXA1 [nucleus] -- AR [nucleus]
- SP1 [nucleus] -- AR [nucleus]
- MIR21 [nucleus] inhibits ARID1A:ARID1B:SMARCA4:SMARCC1:SMARCC2:SMARCD1:SMARCD2:SMARCD3:ACTL6A:ACTL6B complex (PMID 21317927)
- ATM [nucleus] stimulates TP53 [nucleus]
- ATM [nucleus] stimulates BRCA1 [nucleus]
- ATM [nucleus] stimulates PRKDC [nucleus]
- ATM [nucleus] stimulates CHEK2 [nucleus]
- BRCA1 [nucleus] stimulates ARID1A:ARID1B:SMARCA4:SMARCC1:SMARCC2:SMARCD1:SMARCD2:SMARCD3:ACTL6A:ACTL6B complex
- BRCA1 [nucleus] binds TP53 [nucleus]
- BRCA1 [nucleus] stimulates (BARD1, BRCA1)
- BRCA1 [nucleus] stimulates E2F1 [nucleus]
- BRCA1 [nucleus] stimulates ATF1 [nucleus]
- BRCA1 [nucleus] stimulates RB1 [nucleus]
- BRCA1 [nucleus] stimulates CHK1 [nucleus]
- BRCA1 [nucleus] stimulates OCT1
- BRCA1 [nucleus] inhibits CDC25B
- BRCA1 [nucleus] stimulates STAT1
- BRCA1 [nucleus] modifies BACH1
- BRCA1 [nucleus] stimulates PLK1
- BRCA1 [nucleus] stimulates (RAD50, MSH6, BLM, Q8NBS1, MRE11, MSH2)
- CHK1 [nucleus] stimulates TP53 [nucleus]
- CHK1 [nucleus] inhibits CDC25A
- CHK1 [nucleus] inhibits CDC25B
- CHEK2 [nucleus] stimulates TP53 [nucleus]
- CDKN2A (LOC100146270) [nucleus] inhibits MDM2 [nucleus]
- BAD inhibits BCL2
- BCL2 inhibits BAX
- BCL2 stimulates MMP1
- SMAD2 [nucleus] stimulates E2F1 [nucleus]
- JAK1 [nucleus] stimulates PIK3CA
- (PUMA, NOXA1) inhibits BCL2
- SMAD3 [nucleus] stimulates CDKN1A
- SMAD3 [nucleus] stimulates CDKN1B
- SMAD3 [nucleus] stimulates CDKN2B
- ATR [nucleus] stimulates CHK1 [nucleus]
- CASP8 stimulates CASP3
- CASP9 stimulates CASP3

Also drawn, without a connecting line: SPRY1; SPRY2; SOS1; GRB2; PXN; PTK2B; RASA1; STAT3

Gene products (115): MIR21, MYC, FOXA1, SPINK1, FKBP5, TSC1, SPRY1, AR, UXS1, CYP17A1, HSD17B7, F13B, HSD17B4, CPN1, HSD17B2, HSD17B3, HSD17B1, RAD50, MSH6, LOC100146270, CDK1, MAPK14, ATF1, ARID1A, BRCA1, CASP8, PLK1, ATR, BARD1, CASP9, CDC25B, RB1, SMAD3, NOXA1, BLM, CDK4, MRE11, STAT1, CDC25A, BCL2, AKT1, CASP3, BACH1, TP53, CHEK2, CDKN2B, JAK1, CDKN1B, MSH2, BAX, PIK3CA, PRKDC, MMP1, CDK2, BAD, ATM, SMAD2, E2F1, MDM2, CDKN1A, TMPRSS2, KLK3, KLK2, NDRG1, ABCC4, ERG, ETV4, SP1, ARID1B, SMARCA4, SMARCC1, SMARCC2, SMARCD1, SMARCD2, SMARCD3, ACTL6A, ACTL6B, MAP2K1, MAP4K1, STAT3, HGF, RAP1A, PTPN11, PTEN, MAP2K2, MAPK1, CRKL, HRAS, FOS, DOCK1, PXN, RAPGEF1, RAF1, SOS1, MET, JUN, PTK2B, PAK1, ELK1, MAPK8, CRK, GAB1, RAP1B, RASA1, GRB2, MAPK3, TSC2, RHEB, MTOR, RICTOR, RPTOR, EIF4EBP1, EIF4E1B, CCND1, SPRY2

Small molecules: 17-alpha-OH-Progesterone (HMDB0000374), Dihydrotestosterone (HMDB0002961), Androstenedione (CAS 63-05-8), Progesterone (CAS 57-83-0), Estradiol (CAS 57-91-0), Testosterone (CAS 58-22-0), Estrone (CAS 53-16-7), Androstenediol (HMDB0005849), dehydroepiandrosterone (CAS 53-43-0), Pregnenolone (CAS 145-13-1), 17-alpha-OH-Pregnenolone (HMDB0000363), Cholesterol (CAS 57-88-5)

Linked pathways: Glucocortocoid synthesis; Mineralocortocoid synthesis
Diagram labels: Changes in cytoskeleton and cell mobility; AP-1; AKT pathway; RHO pathway; SWI / SNF; Apoptotic pathways; p14; * 3-beta-OH-delta-steroid DH & steroid isomerase =; ** Estradiol-17-beta DH = DHB; BASC complex
Notes on components:
- FOXA1: DNA licensing factor for AR. Frequently occupies regions in enhancers with DNA recognition elements close to AR ARE
- SPINK1: From Entrez Gene: The protein encoded by this gene is a trypsin inhibitor, which is secreted from pancreatic acinar cells into pancreatic juice. It is thought to function in the prevention of trypsin-catalyzed premature activation of zymogens within the pancreas and the pancreatic duct. Mutations in this gene are associated with hereditary pancreatitis and tropical calcific pancreatitis
- SPINK1: Association with Prostate Cancer - Chinnaiyan Lab Cancer Cell Paper - ETS gene fusions have been characterized in a majority of prostate cancers; however, the key molecular alterations in ETS-negative cancers are unclear. Here we used an outlier meta-analysis (meta-COPA) to identify SPINK1 outlier expression exclusively in a subset of ETS rearrangement-negative cancers (∼10% of total cases). We validated the mutual exclusivity of SPINK1 expression and ETS fusion status, demonstrated that SPINK1 outlier expression can be detected noninvasively in urine, and observed that SPINK1 outlier expression is an independent predictor of biochemical recurrence after resection. We identified the aggressive 22RV1 cell line as a SPINK1 outlier expression model and demonstrate that SPINK1 knockdown in 22RV1 attenuates invasion, suggesting a functional role in ETS rearrangement-negative prostate cancers.
- CPN1: "Steroid-19-Hydroxylase" originally
- CDKN2A (LOC100146270): "p14" originally
- MAPK14: "p38" originally
- BRCA1: Phosphorylated
- CHEK2: Phosphrylated
- CDKN2B: "p15" originally
- CDKN1B: "p27" originally
- PIK3CA: "p13K" originally
- SMAD2: Tumor supressor
- CDKN1A: "p21" originally
- ERG: Fusion partner with TMPRSS2 in about 40% of prostate cancers
- ETV4: Fusion partner with TMPRSS2 in about 40% of prostate cancers
- SP1: DNA licensing factor for AR. Frequently occupies regions in enhancers with DNA recognition elements close to AR ARE
- DOCK1: Interim Symbol: Dock1 predicted and Name: dedicator of cyto-kinesis 1 (predicted)
- SOS1: Son of sevenless homolog 1 (Drosophila) (predicted)
- EIF4EBP1: From Entrez Gene: The protein encoded by this gene is a trypsin inhibitor, which is secreted from pancreatic acinar cells into pancreatic juice. It is thought to function in the prevention of trypsin-catalyzed premature activation of zymogens within the pancreas and the pancreatic duct. Mutations in this gene are associated with hereditary pancreatitis and tropical calcific pancreatitis
- EIF4EBP1: Association with Prostate Cancer - Chinnaiyan Lab Cancer Cell Paper - ETS gene fusions have been characterized in a majority of prostate cancers; however, the key molecular alterations in ETS-negative cancers are unclear. Here we used an outlier meta-analysis (meta-COPA) to identify SPINK1 outlier expression exclusively in a subset of ETS rearrangement-negative cancers (∼10% of total cases). We validated the mutual exclusivity of SPINK1 expression and ETS fusion status, demonstrated that SPINK1 outlier expression can be detected noninvasively in urine, and observed that SPINK1 outlier expression is an independent predictor of biochemical recurrence after resection. We identified the aggressive 22RV1 cell line as a SPINK1 outlier expression model and demonstrate that SPINK1 knockdown in 22RV1 attenuates invasion, suggesting a functional role in ETS rearrangement-negative prostate cancers.
Literature for components:
- SPINK1: PMID 18538735
- EIF4EBP1: PMID 18538735
References:
- Tomlins SA et al. (2008) The role of SPINK1 in ETS rearrangement-negative prostate cancers. Cancer Cell. PMID 18538735
- Schramedei K et al. (2011) MicroRNA-21 targets tumor suppressor genes ANP32A and SMARCA4. Oncogene. PMID 21317927
- Liu LZ et al. (2011) MiR-21 induced angiogenesis through AKT and ERK activation and HIF-1α expression. PLoS One. PMID 21544242